One subsystem of EMBL GEMs Marinospirillum insulare DSM 21763, a genome-scale metabolic model of Marinospirillum insulare DSM 21763: 33 reactions and 23 genes.
The model file names no subsystems; reactions are grouped by the subsystem or pathway that their identifiers have in BiGG, VMH, KEGG or MetaCyc, so a group may be only a fragment of its pathway.

1. 3-deoxy -D-manno-octulosonic -acid 8-phosphate synthase, EC 2.5.1.55
   D-Arabinose 5-phosphate + H2O + Phosphoenolpyruvate => 3-Deoxy-D-manno-octulosonate 8-phosphate + Phosphate  (cytosol)
   Genes: WP_027850030.1

2. 3-deoxy-manno-octulosonate-8-phosphatase, EC 3.1.3.45
   H2O + 3-Deoxy-D-manno-octulosonate 8-phosphate => 3-Deoxy-D-manno-2-octulosonate + Phosphate  (cytosol)
   Genes: WP_027850285.1

3. 3-deoxy-manno-octulosonate cytidylyltransferase, EC 2.7.7.38
   CTP + 3-Deoxy-D-manno-2-octulosonate => CMP-3-deoxy-D-manno-octulosonate + Diphosphate  (cytosol)
   Genes: WP_027850981.1

4. 3-deoxy-D-manno-octulosonic acid transferase, EC 2.4.99.12
   CMP-3-deoxy-D-manno-octulosonate + 2,3,2'3'-Tetrakis(beta-hydroxymyristoyl)-D-glucosaminyl-1,6-beta-D-glucosamine 1,4'-bisphosphate => CMP + H+ + KDO-lipid IV(A)  (cytosol)
   Genes: WP_027850532.1

5. 3-deoxy-D-manno-octulosonic acid transferase, EC 2.4.99.13
   CMP-3-deoxy-D-manno-octulosonate + KDO-lipid IV(A) => CMP + H+ + KDO(2)-lipid IV(A)  (cytosol)
   Genes: WP_027850532.1

6. Endotoxin Synthesis (lauroyl transferase), EC 2.3.1.241
   Dodecanoyl-ACP (n-C12:0ACP) + KDO(2)-lipid IV(A) => Acyl carrier protein + KDO(2)-lipid IV(A) with laurate  (cytosol)
   Genes: WP_027851670.1

7. UDP-N-acetylglucosamine acyltransferase, EC 2.3.1.129
   (R)-3-Hydroxytetradecanoyl-[acyl-carrier protein] + UDP-N-acetyl-D-glucosamine <=> Acyl carrier protein + UDP-3-O-(3-hydroxytetradecanoyl)-N-acetylglucosamine  (cytosol)
   Genes: WP_027849990.1 or (WP_027849990.1 and WP_027851508.1)

8. UDP-3-O-acetylglucosamine deacetylase, EC 3.5.1.108
   H2O + UDP-3-O-(3-hydroxytetradecanoyl)-N-acetylglucosamine => Acetate + UDP-3-O-(3-hydroxytetradecanoyl)-D-glucosamine  (cytosol)
   Genes: WP_027850249.1

9. UDP-3-O-(3-hydroxymyristoyl)glucosamine acyltransferase, EC 2.3.1.191
   (R)-3-Hydroxytetradecanoyl-[acyl-carrier protein] + UDP-3-O-(3-hydroxytetradecanoyl)-D-glucosamine => Acyl carrier protein + H+ + UDP-2,3-bis(3-hydroxytetradecanoyl)glucosamine  (cytosol)
   Genes: WP_036238956.1

10. Lipid A disaccaride synthase, EC 2.4.1.182
   2,3-Bis(3-hydroxytetradecanoyl)-beta-D-glucosaminyl 1-phosphate + UDP-2,3-bis(3-hydroxytetradecanoyl)glucosamine => H+ + Lipid A Disaccharide + UDP  (cytosol)
   Genes: WP_027849989.1

11. Tetraacyldisaccharide 4'kinase, EC 2.7.1.130
   ATP + Lipid A Disaccharide => ADP + H+ + 2,3,2'3'-Tetrakis(beta-hydroxymyristoyl)-D-glucosaminyl-1,6-beta-D-glucosamine 1,4'-bisphosphate  (cytosol)
   Genes: WP_027851150.1

12. UDP-sugar hydrolase, EC 3.6.1.54
   H2O + UDP-2,3-bis(3-hydroxytetradecanoyl)glucosamine => 2 H+ + 2,3-Bis(3-hydroxytetradecanoyl)-beta-D-glucosaminyl 1-phosphate + UMP  (cytosol)
   Genes: WP_027851608.1

13. Endotoxin Synthesis (myristoyl transferase), EC 2.3.1.243
   KDO(2)-lipid IV(A) with laurate + Myristoyl-ACP (n-C14:0ACP) => Acyl carrier protein + KDO(2)-lipid (A)  (cytosol)

14. Heptosyltransferase I (LPS core synthesis), EC 2.4
   ADP-L-glycero-D-manno-heptose + KDO(2)-lipid (A) => ADP + H+ + Heptosyl-kdo2-lipidA  (cytosol)
   Genes: WP_036239382.1

15. Heptosyltransferase II (LPS core synthesis), EC 2
   ADP-L-glycero-D-manno-heptose + Heptosyl-kdo2-lipidA => ADP + H+ + Heptosyl-heptosyl-kdo2-lipidA  (cytosol)
   Genes: WP_027852124.1 or WP_036239382.1

16. Glucosyltransferase (LPS core synthesis) (glucosyl-(1->4Hep1)-heptosyl-(1->3)-heptosyl-(1->5)-kdo2-lipidA)
   Heptosyl-heptosyl-kdo2-lipidA + UDPglucose => H+ + UDP + Glucosyl-heptosyl-heptosyl-kdo2-lipidA  (cytosol)
   Genes: WP_027850464.1

17. Heptosyltransferase (LPS core synthesis) (heptosyl-(1->3Hep2)-glucosyl-(1->4Hep1)-heptosyl-(1->3)-heptosyl-(1->5)-kdo2-lipidA)
   ADP-L-glycero-D-manno-heptose + Glucosyl-heptosyl-heptosyl-kdo2-lipidA => ADP + H+ + Heptosyl-glucosyl-heptosyl-heptosyl-kdo2-lipidA  (cytosol)

18. Geobacter metallireucens modelified lipid A transport via ABC system (periplasm)
   ATP [cytosol] + H2O [cytosol] + Heptosyl-glucosyl-heptosyl-heptosyl-kdo2-lipidA [cytosol] => ADP [cytosol] + H+ [cytosol] + Phosphate [cytosol] + Heptosyl-glucosyl-heptosyl-heptosyl-kdo2-lipidA [periplasm]

19. 4-amino-4-deoxy-L-arabinotransferase (LPS lipid A modification, periplasmic face of membrane))
   Undecaprenyl phosphate-4-amino-4-deoxy-L-arabinose + Heptosyl-glucosyl-heptosyl-heptosyl-kdo2-lipidA => Undecaprenyl phosphate + 4-Amino-4-deoxy-L-arabinose modified core oligosaccharide lipid A (G. metallireducens, variant 1)  (periplasm)

20. G. metallireducens core lipid A transport via ABC system (periplasm to extracellular)
   ATP [cytosol] + H2O [cytosol] + 4-Amino-4-deoxy-L-arabinose modified core oligosaccharide lipid A (G. metallireducens, variant 1) [periplasm] => ADP [cytosol] + H+ [cytosol] + Phosphate [cytosol] + 4-Amino-4-deoxy-L-arabinose modified core oligosaccharide lipid A (G. metallireducens, variant 1) [extracellular space]

21. Undecaprenyl phosphate transport (cytoplasm to periplasm)
   Undecaprenyl phosphate [periplasm] => Undecaprenyl phosphate [cytosol]

22. Endotoxin Synthesis (palmitoleoyl ACP)
   Cis-hexadec-9-enoyl-[acyl-carrier protein] (n-C16:1) + KDO(2)-lipid IV(A) => Acyl carrier protein + KDO(2)-lipid IV(A) with palmitoleoyl  (cytosol)
   Genes: WP_027851670.1

23. Endotoxin Synthesis (myristoyl transferase)
   KDO(2)-lipid IV(A) with palmitoleoyl + Myristoyl-ACP (n-C14:0ACP) => Acyl carrier protein + Cold adapted KDO(2)-lipid (A)  (cytosol)

24. Lipid (cold) A transport via ABC system (periplasm)
   ATP [cytosol] + H2O [cytosol] + Cold adapted KDO(2)-lipid (A) [cytosol] => ADP [cytosol] + H+ [cytosol] + Phosphate [cytosol] + Cold adapted KDO(2)-lipid (A) [periplasm]
   Genes: WP_027850146.1

25. Cold lipid A transport via vector (periplasm to extracellular)
   Cold adapted KDO(2)-lipid (A) [periplasm] => Cold adapted KDO(2)-lipid (A) [extracellular space]

26. Sedoheptulose 7-phosphate isomerase, EC 5.3.1.28
   Sedoheptulose 7-phosphate => D-Glycero-D-manno-heptose 7-phosphate  (cytosol)
   Genes: WP_027850264.1 or WP_051610519.1

27. D-glycero-D-manno-heptose 7-phosphate kinase
   ATP + D-Glycero-D-manno-heptose 7-phosphate => ADP + D-Glycero-D-manno-heptose 1,7-bisphosphate + H+  (cytosol)
   Genes: WP_027850533.1

28. D-glycero-D-manno-heptose 1,7-bisphosphate phosphatase
   D-Glycero-D-manno-heptose 1,7-bisphosphate + H2O => D-Glycero-D-manno-heptose 1-phosphate + Phosphate  (cytosol)

29. D-glycero-D-manno-hepose 1-phosphate adenyltransferase, EC 2.7.7.70
   ATP + D-Glycero-D-manno-heptose 1-phosphate + H+ => ADP-D-glycero-D-manno-heptose + Diphosphate  (cytosol)
   Genes: WP_027850533.1

30. ADP-D-glycero-D-manno-heptose epimerase, EC 5.1.3.20
   ADP-D-glycero-D-manno-heptose => ADP-L-glycero-D-manno-heptose  (cytosol)
   Genes: WP_027852144.1

31. UDP-glucuronate C-4'' decarboxylase, EC 1.1.1.305
   Nicotinamide adenine dinucleotide + UDP-D-glucuronate => CO2 + Nicotinamide adenine dinucleotide - reduced + UDP-4-keto-pyranose  (cytosol)
   Genes: WP_027850650.1

32. UDP-4''-ketopentose:UDP-4-amino-4-deoxy-L-arabinose aminotransferase, EC 2.6.1.87
   L-Glutamate + UDP-4-keto-pyranose <=> 2-Oxoglutarate + Uridine 5''-diphospho-{beta}-4-deoxy-4-amino-L-arabinose  (cytosol)
   Genes: WP_027850654.1 or WP_027851869.1

33. Transport (cytoplasm to periplasm)
   Undecaprenyl phosphate-4-amino-4-deoxy-L-arabinose [cytosol] => Undecaprenyl phosphate-4-amino-4-deoxy-L-arabinose [periplasm]

Subsystem: Lipopolysaccharide Biosynthesis / Recycling